L-threonine biosynthesis in Veronia pacifica

Class: Amino-acid biosynthesis. Proteins placed by automatic annotation (unreviewed entries).

Sub-pathway: L-threonine from L-aspartate
Step 1 of 5: aspartate kinase (EC 2.7.2.4). Genes: A8L45_07740 (A0A1C3ELR7)
  L-aspartate + ATP = 4-phospho-L-aspartate + ADP [RHEA:23776]
Step 1 of 5: aspartate kinase (EC 2.7.2.4); homoserine dehydrogenase (EC 1.1.1.3). Genes: A8L45_12970 (A0A1C3EGK7), A8L45_12750 (A0A1C3EGX8)
  L-aspartate + ATP = 4-phospho-L-aspartate + ADP [RHEA:23776]
  L-homoserine + NAD(+) = L-aspartate 4-semialdehyde + NADH + H(+) [RHEA:15757]
  L-homoserine + NADP(+) = L-aspartate 4-semialdehyde + NADPH + H(+) [RHEA:15761]
Step 2 of 5: aspartate-semialdehyde dehydrogenase (EC 1.2.1.11). Genes: asd (A8L45_16170, A0A1C3EEH5), asd (A8L45_09800, A0A1C3EJU1)
  L-aspartate 4-semialdehyde + phosphate + NADP(+) = 4-phospho-L-aspartate + NADPH + H(+) [RHEA:24284]
Step 4 of 5: homoserine kinase (EC 2.7.1.39). Genes: thrB (A8L45_12755, A0A1C3EGU5)
  L-homoserine + ATP = O-phospho-L-homoserine + ADP + H(+) [RHEA:13985]
Step 5 of 5: threonine synthase (EC 4.2.3.1). Genes: A8L45_12760 (A0A1C3EGV2)
  O-phospho-L-homoserine + H2O = L-threonine + phosphate [RHEA:10840]
